One subsystem of AGORA2 Eggerthella lenta AB12n2, a genome-scale metabolic model of Eggerthella lenta AB12n2, version 2.01: 12 reactions and 26 genes.

reaction | equation | compartment | EC | gene rule | PMID
L-Arogenate hydro-lyase | L-Arogenate + proton → Carbon dioxide + Water + L-phenylalanine | cytosol | 4.2.1.51 | Eggerthella_lenta_AB12n2.CDS.2013 or Eggerthella_lenta_AB12n2.CDS.2013_CDS | -
Phenylalanine Transaminase | 2-Oxoglutarate + L-phenylalanine ⇌ L-glutamate + keto-phenylpyruvate | cytosol | 2.6.1.1, 2.6.1.42, 2.6.1.5, 2.6.1.57, 2.6.1.58, 2.6.1.9 | (Eggerthella_lenta_AB12n2.CDS.3035_CDS or Eggerthella_lenta_AB12n2.CDS.3035) or (unknown gene and (Eggerthella_lenta_AB12n2.CDS.2560_CDS or Eggerthella_lenta_AB12n2.CDS.2560)) | -
L-Phenylalanine Carboxy-Lyase | proton + L-phenylalanine → Carbon dioxide + 2-phenylethanamine | cytosol | 4.1.1.28, 4.1.1.53 | Eggerthella_lenta_AB12n2.CDS.2361_CDS or Eggerthella_lenta_AB12n2.CDS.2361 | -
3-deoxy-D-arabino-heptulosonate 7-phosphate synthetase | D-Erythrose 4-phosphate + Water + Phosphoenolpyruvate → 2-Dehydro-3-deoxy-D-arabino-heptonate 7-phosphate + hydrogenphosphate | cytosol | 4.1.2.15 | unknown gene and (Eggerthella_lenta_AB12n2.CDS.453 or Eggerthella_lenta_AB12n2.CDS.453_CDS) and unknown gene | -
3-dehydroquinate synthase | 2-Dehydro-3-deoxy-D-arabino-heptonate 7-phosphate → 3-Dehydroquinate + hydrogenphosphate | cytosol | 4.2.3.4 | Eggerthella_lenta_AB12n2.CDS.11_CDS or Eggerthella_lenta_AB12n2.CDS.11 | -
3-dehydroquinate dehydratase, irreversible | 3-Dehydroquinate → 3-Dehydroshikimate + Water | cytosol | 4.2.1.10 | Eggerthella_lenta_AB12n2.CDS.12 or Eggerthella_lenta_AB12n2.CDS.12_CDS | -
shikimate dehydrogenase | 3-Dehydroshikimate + proton + Nicotinamide adenine dinucleotide phosphate - reduced ⇌ Nicotinamide adenine dinucleotide phosphate + Shikimate | cytosol | 1.1.1.25 | Eggerthella_lenta_AB12n2.CDS.8_CDS or Eggerthella_lenta_AB12n2.CDS.8 | -
shikimate kinase | ATP + Shikimate → ADP + proton + Shikimate 5-phosphate | cytosol | 2.7.1.71 | Eggerthella_lenta_AB12n2.CDS.10_CDS or Eggerthella_lenta_AB12n2.CDS.2939 or Eggerthella_lenta_AB12n2.CDS.10 or Eggerthella_lenta_AB12n2.CDS.2939_CDS | -
3-phosphoshikimate 1-carboxyvinyltransferase | Phosphoenolpyruvate + Shikimate 5-phosphate ⇌ 5-O-(1-Carboxyvinyl)-3-phosphoshikimate + hydrogenphosphate | cytosol | 2.5.1.19 | Eggerthella_lenta_AB12n2.CDS.1802 or Eggerthella_lenta_AB12n2.CDS.1802_CDS | -
chorismate synthase | 5-O-(1-Carboxyvinyl)-3-phosphoshikimate → chorismate + hydrogenphosphate | cytosol | 4.2.3.5 | Eggerthella_lenta_AB12n2.CDS.9 or Eggerthella_lenta_AB12n2.CDS.9_CDS | -
L-arogenate:2-oxoglutarate aminotransferase | L-Arogenate + Oxaloacetate ⇌ L-aspartate + Prephenate | cytosol | 2.6.1.57 | Eggerthella_lenta_AB12n2.CDS.3035_CDS or Eggerthella_lenta_AB12n2.CDS.3035 | -
prephenate dehydratase | proton + Prephenate → Carbon dioxide + Water + keto-phenylpyruvate | cytosol | 4.2.1.51 | (Eggerthella_lenta_AB12n2.CDS.1458_CDS or Eggerthella_lenta_AB12n2.CDS.1458) or (Eggerthella_lenta_AB12n2.CDS.2013 or Eggerthella_lenta_AB12n2.CDS.2013_CDS) | -

Subsystem: Phenylalanine metabolism